A KEGG organism pathway
Organism: Aminipila butyrica (Prokaryotes > Bacteria > Clostridia > Aminipila)
Genes are placed on KEGG's reference pathway by orthology. The organism may not use every step.

Reaction sequence 1
(1) Oxaloacetate => Phosphoenolpyruvate. ATP + Oxaloacetate <=> ADP + Phosphoenolpyruvate + CO2 (R00341, EC 4.1.1.49). Catalysed by phosphoenolpyruvate carboxykinase (ATP): Ami103574_00360.
(2) Phosphoenolpyruvate <=> 2-Phospho-D-glycerate. 2-Phospho-D-glycerate <=> Phosphoenolpyruvate + H2O (R00658, EC 4.2.1.11). Catalysed by enolase 1/2/3: eno (Ami103574_12050).
(3) 2-Phospho-D-glycerate <=> 3-Phospho-D-glycerate (R01518, EC 5.4.2.12). Catalysed by 2,3-bisphosphoglycerate-independent phosphoglycerate mutase: Ami103574_06495; 2,3-bisphosphoglycerate-independent phosphoglycerate mutase: Ami103574_03100.
(4) 3-Phospho-D-glycerate <=> 3-Phospho-D-glyceroyl phosphate. ATP + 3-Phospho-D-glycerate <=> ADP + 3-Phospho-D-glyceroyl phosphate (R01512, EC 2.7.2.3). Catalysed by phosphoglycerate kinase: Ami103574_12060.
(5) 3-Phospho-D-glyceroyl phosphate <=> D-Glyceraldehyde 3-phosphate. D-Glyceraldehyde 3-phosphate + Orthophosphate + NAD+ <=> 3-Phospho-D-glyceroyl phosphate + NADH + H+ (R01061, EC 1.2.1.12). Catalysed by glyceraldehyde 3-phosphate dehydrogenase (phosphorylating): gap (Ami103574_12065), gap (Ami103574_12255).
(6) D-Glyceraldehyde 3-phosphate <=> Glycerone phosphate (R01015, EC 5.3.1.1). Catalysed by triosephosphate isomerase (TIM): Ami103574_12055.
(7) Glycerone phosphate + D-Glyceraldehyde 3-phosphate <=> D-Fructose 1,6-bisphosphate. D-Fructose 1,6-bisphosphate <=> Glycerone phosphate + D-Glyceraldehyde 3-phosphate (R01068, EC 4.1.2.13). Catalysed by fructose-bisphosphate aldolase, class II: fba (Ami103574_13190).
(8) D-Fructose 1,6-bisphosphate => D-Fructose 6-phosphate. D-Fructose 1,6-bisphosphate + H2O <=> D-Fructose 6-phosphate + Orthophosphate (R00762, EC 3.1.3.11). Catalysed by fructose-1,6-bisphosphatase III: Ami103574_04045.

Reaction sequence 2 (genes listed for only part of it)
(1) alpha-D-Glucose => alpha-D-Glucose 6-phosphate. Reaction R01786 or R02189 or R09085. No gene is listed for this step.
(2) alpha-D-Glucose 6-phosphate <=> D-Fructose 6-phosphate (R13199, EC 5.3.1.9). Catalysed by glucose-6-phosphate isomerase: Ami103574_02140, Ami103574_07195.
(3) D-Fructose 6-phosphate => D-Fructose 1,6-bisphosphate. ATP + D-Fructose 6-phosphate <=> ADP + D-Fructose 1,6-bisphosphate (R00756, EC 2.7.1.11). Catalysed by 6-phosphofructokinase 1: pfkA (Ami103574_12315).
(4) D-Fructose 1,6-bisphosphate <=> Glycerone phosphate + D-Glyceraldehyde 3-phosphate. Reaction R01068 (fba), as in step 7 of reaction sequence 1.
(5) Glycerone phosphate <=> D-Glyceraldehyde 3-phosphate. Reaction R01015 (Ami103574_12055), as in step 6 of reaction sequence 1.
(6) D-Glyceraldehyde 3-phosphate <=> 3-Phospho-D-glyceroyl phosphate. Reaction R01061 (gap), as in step 5 of reaction sequence 1.
(7) 3-Phospho-D-glyceroyl phosphate <=> 3-Phospho-D-glycerate. Reaction R01512 (Ami103574_12060), as in step 4 of reaction sequence 1.
(8) 3-Phospho-D-glycerate <=> 2-Phospho-D-glycerate. Reaction R01518 (Ami103574_06495, Ami103574_03100), as in step 3 of reaction sequence 1.
(9) 2-Phospho-D-glycerate <=> Phosphoenolpyruvate. Reaction R00658 (eno), as in step 2 of reaction sequence 1.
(10) Phosphoenolpyruvate => Pyruvate. ATP + Pyruvate <=> ADP + Phosphoenolpyruvate (R00200, EC 2.7.1.40). Catalysed by pyruvate kinase: pyk (Ami103574_15575).

Further reactions
- Pyruvate <=> Acetyl-CoA. 2 Reduced ferredoxin + Acetyl-CoA + CO2 + 2 H+ <=> 2 Oxidized ferredoxin + Pyruvate + CoA (R01196, EC 1.2.7.1). Catalysed by pyruvate ferredoxin oxidoreductase alpha subunit: porA (Ami103574_10490); pyruvate ferredoxin oxidoreductase beta subunit: Ami103574_10485; pyruvate ferredoxin oxidoreductase delta subunit: Ami103574_10495; pyruvate ferredoxin oxidoreductase gamma subunit: Ami103574_10500; pyruvate-ferredoxin/flavodoxin oxidoreductase: nifJ (Ami103574_03655), nifJ (Ami103574_13265).
- Enzyme N6-(dihydrolipoyl)lysine <=> Enzyme N6-(lipoyl)lysine. Enzyme N6-(dihydrolipoyl)lysine + NAD+ <=> Enzyme N6-(lipoyl)lysine + NADH + H+ (R07618, EC 1.8.1.4). Catalysed by dihydrolipoyl dehydrogenase: lpdA (Ami103574_11100).
- alpha-D-Glucose 6-phosphate <=> beta-D-Glucose 6-phosphate (R02739, EC 5.3.1.9). Catalysed by glucose-6-phosphate isomerase: Ami103574_02140, Ami103574_07195.
- alpha-D-Glucose 6-phosphate <=> beta-D-Fructose 6-phosphate (R02740, EC 5.3.1.9). Catalysed by glucose-6-phosphate isomerase: Ami103574_02140, Ami103574_07195.
- Pyruvate <=> Phosphoenolpyruvate. ATP + Pyruvate + Orthophosphate <=> AMP + Phosphoenolpyruvate + Diphosphate (R00206, EC 2.7.9.1). Catalysed by pyruvate, orthophosphate dikinase: Ami103574_07940.
- Acetaldehyde <=> Acetate. Acetaldehyde + NAD+ + H2O <=> Acetate + NADH + H+ (R00710, EC 1.2.1.3). Catalysed by aldehyde dehydrogenase (NAD+): Ami103574_10630.
- D-Glucose 1-phosphate <=> alpha-D-Glucose 6-phosphate (R00959, EC 5.4.2.2). Catalysed by phosphoglucomutase: Ami103574_01860.

Compounds on the reference map, across all species
Pyruvate; Acetyl-CoA; D-Glucose; Acetate; Oxaloacetate; Thiamin diphosphate; Phosphoenolpyruvate; Acetaldehyde; D-Fructose 6-phosphate; D-Glucose 1-phosphate; Glycerone phosphate; D-Glyceraldehyde 3-phosphate; (S)-Lactate; 3-Phospho-D-glycerate; beta-D-Glucose; 3-Phospho-D-glyceroyl phosphate; alpha-D-Glucose; D-Fructose 1,6-bisphosphate; Ethanol; 2-Phospho-D-glycerate; alpha-D-Glucose 6-phosphate; 2,3-Bisphospho-D-glycerate; beta-D-Glucose 6-phosphate; Salicin; 2-(alpha-Hydroxyethyl)thiamine diphosphate; Arbutin; Arbutin 6-phosphate; Salicin 6-phosphate; Enzyme N6-(lipoyl)lysine; Enzyme N6-(dihydrolipoyl)lysine; [Dihydrolipoyllysine-residue acetyltransferase] S-acetyldihydrolipoyllysine

The pathway described above: Glycolysis / Gluconeogenesis - Aminipila butyrica
KEGG pathway abut00010
Class: Metabolism > Carbohydrate metabolism

Glycolysis is the process of converting glucose into pyruvate and generating small amounts of ATP (energy) and NADH (reducing power). It is a central pathway that produces important precursor metabolites: six-carbon compounds of glucose-6P and fructose-6P and three-carbon compounds of glycerone-P, glyceraldehyde-3P, glycerate-3P, phosphoenolpyruvate, and pyruvate. Acetyl-CoA, another important precursor metabolite, is produced by oxidative decarboxylation of pyruvate. When the enzyme genes of this pathway are examined in completely sequenced genomes, the reaction steps of three-carbon compounds from glycerone-P to pyruvate form a conserved core module, which is found in almost all organisms and which sometimes contains operon structures in bacterial genomes. Gluconeogenesis is a synthesis pathway of glucose from noncarbohydrate precursors. It is essentially a reversal of glycolysis with minor variations of alternative paths.

Modules complete in this genome
- Glycolysis, core module involving three-carbon compounds (M00002)
- Gluconeogenesis, oxaloacetate => fructose-6P (M00003)
- Pyruvate oxidation, pyruvate => acetyl-CoA (M00307)

Related pathways
- Citrate cycle (TCA cycle); Pentose phosphate pathway; Starch and sucrose metabolism; Pyruvate metabolism; Propanoate metabolism; Carbon fixation by Calvin cycle
